# Carbohydrate metabolism > starch metabolism > biosynthesis

Organism: Dioscorea dumetorum
Source: MapMan bin assignment (PLAZA 5.0)

Carbohydrate metabolism > starch metabolism > biosynthesis > plastidial phosphoglucose isomerase (1):
DDU544G0025

Carbohydrate metabolism > starch metabolism > biosynthesis > plastidial phosphoglucomutase (1):
DDU102G0051

Carbohydrate metabolism > starch metabolism > biosynthesis > ADP-glucose pyrophosphorylase (8):
DDU027G0017, DDU272G0191, DDU754G0001, DDU512G0249, DDU755G0006, DDU526G0120, DDU243G0001, DDU473G0260

Carbohydrate metabolism > starch metabolism > biosynthesis > starch synthase activities (12):
DDU531G0011 DDU521G0151 DDU286G0004 DDU819G0013 DDU472G0001 DDU512G0230 DDU637G0136 DDU531G0012 DDU477G0018 DDU315G0002 DDU550G0309 DDU027G0035

Carbohydrate metabolism > starch metabolism > biosynthesis > starch branching enzyme (5):
- DDU689G0288
- DDU790G0005
- DDU556G0655
- DDU556G0601
- DDU496G0011

Carbohydrate metabolism > starch metabolism > biosynthesis > ISA1-ISA2 isoamylase-type starch debranching complex (2):
DDU524G0200, DDU506G0248

Identifier: 3.2.2
Parent bin: Carbohydrate metabolism > starch metabolism
Child terms with annotated genes: Carbohydrate metabolism > starch metabolism > biosynthesis > plastidial phosphoglucose isomerase (1); Carbohydrate metabolism > starch metabolism > biosynthesis > plastidial phosphoglucomutase (1); Carbohydrate metabolism > starch metabolism > biosynthesis > ADP-glucose pyrophosphorylase (8); Carbohydrate metabolism > starch metabolism > biosynthesis > starch synthase activities (12); Carbohydrate metabolism > starch metabolism > biosynthesis > starch branching enzyme (5); Carbohydrate metabolism > starch metabolism > biosynthesis > ISA1-ISA2 isoamylase-type starch debranching complex (2)
